One subsystem of EMBL GEMs Aminiphilus circumscriptus DSM 16581, a genome-scale metabolic model of Aminiphilus circumscriptus DSM 16581: 6 reactions and 5 genes.
The model file names no subsystems; reactions are grouped by the subsystem or pathway that their identifiers have in BiGG, VMH, KEGG or MetaCyc, so a group may be only a fragment of its pathway.

- L-Alanine + H2O + NAD+ → H+ + NADH + Ammonium + Pyruvate in the cytosol. L-alanine dehydrogenase (EC 1.4.1.1), encoded by WP_029165279.1.
- ATP + CoA + 4-Hydroxyphenylacetate → AMP + Diphosphate + 4 Hydroxyphenylacetyl CoA C29H42N7O18P3S in the cytosol. Phenylacetate-CoA ligase (hydroxyphenylacetate) (EC 6.2.1.-), encoded by WP_026368750.1.
- ATP + CoA + Indole 3 acetate → AMP + Diphosphate + S-2-(indol-3-yl)acetyl-CoA in the cytosol. Phenylacetate-CoA ligase (indoleacetate), encoded by WP_026368750.1.
- Glyceraldehyde 3-phosphate + L-Glutamine + Alpha-D-Ribose 5-phosphate → L-Glutamate + H+ + 3 H2O + Phosphate + Pyridoxal 5'-phosphate in the cytosol. Pyridoxal-5-phosphate synthase, encoded by WP_034264271.1 and WP_084460260.1.
- N2-Acetyl-L-ornithine + L-Glutamate ⇌ N-Acetyl-L-glutamate + Ornithine in the cytosol. Ornithine transacetylase (EC 2.3.1.35), encoded by WP_026368039.1.
- L-Homoserine + O-Phospho-L-serine → O-Phospho-L-homoserine + L-Serine in the cytosol. Phosphoserine:homoserine phosphotransferase, no gene assigned.

Subsystem: Amino Acid Metabolism